Human T-cell leukemia virus 1 infection - Ursus arctos (brown bear)
KEGG pathway uah05166
Organism: Ursus arctos (brown bear) (Eukaryotes > Animals > Mammals > Carnivora)
Derived from the reference map by orthology, which does not show that the pathway is active here.
Class: Human Diseases > Infectious disease: viral

Interactions and regulation (reference wiring, genes placed by orthology)
* Key: -> activation, -| inhibition, => induced expression, =| repressed expression, --- binding, -+- dissociation, ..> indirect effect, -/- lost interaction, ... state change.
* MYC => CCND2
* ITGAL/ITGB2 --- ICAM1
* ICAM1 -> HRAS group (HRAS, KRAS, NRAS, 113257418 [HRAS])
* HRAS group -> MAP2K1/MAP2K2
* MAP2K1/MAP2K2 -> MAPK1/MAPK3
* ICAM1 --- ITGAL/ITGB2
* CALR -> Calcium cation (indirect effect)
* Calcium cation -> PPP3CB group (PPP3CB, PPP3CA, PPP3CC, PPP3R1, PPP3R2)
* PPP3CB group -> NFATC1 group (NFATC1, NFATC2, NFATC3, NFATC4) (dephosphorylation)
* NFATC1 group => IL2
* CANX -> Calcium cation (indirect effect)
* IL2RB/IL2RG/113249385 [IL2RB] -> JAK1/JAK3
* JAK1/JAK3 -> STAT5A/113265424 [STAT5B] (phosphorylation)
* STAT5A/113265424 [STAT5B] => IL2
* B2M --- 113243704 [MHC1] group (113243704 [MHC1], 113243706 [MHC1], 113243878 [MHC1], 113249452 [MHC1], 113250163 [MHC1], 113261534 [MHC1], 113264228 [MHC1], 123000236 [MHC1], 125283564 [MHC1])
* FDPS -> HRAS group (indirect effect)
* CDKN2B -| the complex of CDK4 + CCND1/CCND2/CCND3
* the complex of CDK4 + CCND1/CCND2/CCND3 phosphorylates RB1
* RB1 -+- E2F1/E2F2/E2F3
* MAD1L1 -> the complex of BUB1B + MAD2L1 + BUB3
* MAD2L1 -| CDC20
* BUB1B -| JUN
* JUN => MMP7
* ANAPC1 group (ANAPC1, ANAPC2, CDC27, ANAPC4, ANAPC5, CDC16, ANAPC7, CDC23, ANAPC10, ANAPC11, CDC26, ANAPC13, ANAPC15, ANAPC16, 113248396 [APC2]) -| PTTG1; CCNB2 (ubiquitination)
* PTTG1 -| ESPL1
* ATM/ATR -> CHEK1/CHEK2 (phosphorylation)
* CHEK1/CHEK2 -> TP53 (phosphorylation)
* TP53 => CDKN1A
* CDKN1A -| the complex of CCNA1 group (CCNA1, CCNA2, CCNE1, CCNE2) + CDK2
* the complex of CCNA1 group + CDK2 phosphorylates RB1
* 113260575 [CDKN2A] -| the complex of CDK4 + CCND1/CCND2/CCND3
* TNF -> TNFRSF1A
* TNFRSF1A -> MAP3K1; MAP3K3 (indirect effect)
* MAP3K3 -> the complex of IKBKB + IKBKG + CHUK (phosphorylation)
* the complex of IKBKB + IKBKG + CHUK phosphorylates NFKBIA
* NFKBIA -+- NFKB1/RELA
* NFKB1/RELA => IL2; IL2RA; IL15; IL15RA; IL6; CSF2; LTA; BCL2L1; XIAP
* MAP3K1 -> MAP2K4 (phosphorylation)
* MAP2K4 -> MAPK8/MAPK9/MAPK10 (phosphorylation)
* MAPK8/MAPK9/MAPK10 -> JUN (phosphorylation)
* IL1R1/IL1R2 -> MAP3K3 (indirect effect)
* 113265359 [TRBV] -> MAP3K3 (indirect effect)
* PIK3R3 group (PIK3R3, PIK3R1, PIK3R2, PIK3CB, PIK3CA, PIK3CD) -> Phosphatidylinositol-3,4,5-trisphosphate
* Phosphatidylinositol-3,4,5-trisphosphate -> AKT2/AKT3/AKT1
* AKT2/AKT3/AKT1 -> JUN; the complex of IKBKB + IKBKG + CHUK (indirect effect)
* DLG1 -> PTEN
* PTEN -| Phosphatidylinositol-3,4,5-trisphosphate
* CD3D/CD3E/CD3G -> MAP3K3 (indirect effect)
* LTBR -> MAP3K14 (indirect effect)
* MAP3K14 -> CHUK (phosphorylation)
* CHUK -> RELB/NFKB2
* RELB/NFKB2 => IL2; IL2RA; IL15; IL15RA; IL6; CSF2; LTA; BCL2L1; XIAP
* CD40 -> MAP3K14 (indirect effect)
* TNFRSF13C -> MAP3K14 (indirect effect)
* IKBKG -> CHUK
* TGFB1/TGFB2/TGFB3 -> TGFBR1/TGFBR2
* TGFBR1/TGFBR2 -> SMAD2/SMAD3 (phosphorylation)
* ADCY1 group (ADCY1, ADCY2, ADCY3, ADCY4, ADCY5, ADCY6, ADCY7, ADCY8, ADCY9) -> 3',5'-Cyclic AMP
* 3',5'-Cyclic AMP -> PRKACA/PRKACB
* PRKACA/PRKACB -> CREB1 group (CREB1, CREB3L3, CREB3L4, CREB3, CREB3L2, CREB3L1, ATF2, ATF4, CREB5, ATF6B) (phosphorylation)
* CREB1 group => CCND1
* NFYB => 113243684 [MHC2] group (113243684 [MHC2], 113243685 [MHC2], 113243774 [MHC2], 113243775 [MHC2], 113243776 [MHC2], 113243777 [MHC2], 113243778 [MHC2], 113243779 [MHC2], 113243784 [MHC2], 113243786 [MHC2], 113243788 [MHC2])
* the complex of SRF + ELK4 group (ELK4, ELK1, SPI1, ETS1, ETS2) => FOS; EGR1; FOSL1; EGR2
* TCF3 => POLB; LCK; BAX; CDKN2C
* MYC => TERT

Genes
* FDPS (113245269): farnesyl pyrophosphate synthase isoform X2 [K00787; EC 2.5.1.1, 2.5.1.10]
* PIK3CB (113253989): phosphatidylinositol 4,5-bisphosphate 3-kinase catalytic subunit beta isoform isoform X1 [K00922; EC 2.7.1.153]
* PIK3CA (113254799): phosphatidylinositol 4,5-bisphosphate 3-kinase catalytic subunit alpha isoform [K00922; EC 2.7.1.153]
* PIK3CD (113270537): phosphatidylinositol 4,5-bisphosphate 3-kinase catalytic subunit delta isoform isoform X1 [K00922; EC 2.7.1.153]
* PTEN (113258976): phosphatidylinositol 3,4,5-trisphosphate 3-phosphatase and dual-specificity protein phosphatase PTEN isoform X1 [K01110; EC 3.1.3.16, 3.1.3.48, 3.1.3.67]
* MMP7 (113260140): matrilysin isoform X2 [K01397; EC 3.4.24.23]
* CDK4 (113256363): cyclin-dependent kinase 4 [K02089; EC 2.7.11.22]
* BAX (113243322): apoptosis regulator BAX isoform X1 [K02159]
* BUB3 (113252025): mitotic checkpoint protein BUB3 isoform X2 [K02180]
* CDK2 (113256451): cyclin-dependent kinase 2 isoform X1 [K02206; EC 2.7.11.22]
* CHEK1 (113259903): serine/threonine-protein kinase Chk1 isoform X4 [K02216; EC 2.7.11.1]
* POLB (113245572): DNA polymerase beta isoform X1 [K02330; EC 2.7.7.7, 4.2.99.-]
* ESPL1 (113257561): separin [K02365; EC 3.4.22.49]
* MAD2L1 (113255618): mitotic spindle assembly checkpoint protein MAD2A [K02537]
* NFKB1 (113263101): nuclear factor NF-kappa-B p105 subunit isoform X3 [K02580]
* PIK3R3 (113254730): phosphatidylinositol 3-kinase regulatory subunit gamma isoform X2 [K02649]
* PIK3R1 (113255266): phosphatidylinositol 3-kinase regulatory subunit alpha isoform X1 [K02649]
* PIK3R2 (113256705): phosphatidylinositol 3-kinase regulatory subunit beta [K02649]
* ETS1 (113259875): protein C-ets-1 isoform X2 [K02678]
* 113257418: GTPase HRas-like [K02833]
* HRAS (125282300): GTPase HRas isoform X1 [K02833]
* TBPL2 (113242339): TATA box-binding protein-like 2 [K03120]
* TBP (113247109): TATA-box-binding protein [K03120]
* TBPL1 (113259467): TATA box-binding protein-like 1 [K03120]
* TNF (113243711): tumor necrosis factor [K03156]
* TNFRSF1A (113257988): tumor necrosis factor receptor superfamily member 1A isoform X1 [K03158]
* LTBR (113257985): tumor necrosis factor receptor superfamily member 3 isoform X1 [K03159]
* CD40 (113258674): tumor necrosis factor receptor superfamily member 5 isoform X2 [K03160]
* ANAPC1 (113242372): anaphase-promoting complex subunit 1 isoform X1 [K03348]
* 113248396: anaphase-promoting complex subunit 2 [K03349]
* ANAPC2 (113248437): anaphase-promoting complex subunit 2 [K03349]
* CDC27 (113265311): cell division cycle protein 27 homolog isoform X1 [K03350]
* ANAPC4 (113266758): anaphase-promoting complex subunit 4 isoform X2 [K03351]
* ANAPC5 (113266948): anaphase-promoting complex subunit 5 isoform X1 [K03352]
* CDC16 (113247562): cell division cycle protein 16 homolog isoform X2 [K03353]
* ANAPC7 (113266956): anaphase-promoting complex subunit 7 isoform X1 [K03354]
* CDC23 (113261783): cell division cycle protein 23 homolog [K03355]
* ANAPC10 (113255720): anaphase-promoting complex subunit 10 isoform X1 [K03357]
* ANAPC11 (113244499): anaphase-promoting complex subunit 11 [K03358]
* CDC26 (113266311): anaphase-promoting complex subunit CDC26 [K03359]
* CDC20 (113254788): cell division cycle protein 20 homolog [K03363]
* PRKACA (113247197): cAMP-dependent protein kinase catalytic subunit alpha [K04345; EC 2.7.11.11]
* PRKACB (113254486): cAMP-dependent protein kinase catalytic subunit beta isoform X1 [K04345; EC 2.7.11.11]
* PPP3CB (113259177): serine/threonine-protein phosphatase 2B catalytic subunit beta isoform isoform X3 [K04348; EC 3.1.3.16]
* PPP3CA (113263105): protein phosphatase 3 catalytic subunit alpha isoform X1 [K04348; EC 3.1.3.16]
* PPP3CC (113270001): serine/threonine-protein phosphatase 2B catalytic subunit gamma isoform isoform X2 [K04348; EC 3.1.3.16]
* MAP2K1 (113240885): dual specificity mitogen-activated protein kinase kinase 1 isoform X1 [K04368; EC 2.7.12.2]
* MAP2K2 (113242822): dual specificity mitogen-activated protein kinase kinase 2 [K04369; EC 2.7.12.2]
* MAPK1 (113247020): mitogen-activated protein kinase 1 [K04371; EC 2.7.11.24]
* MAPK3 (113267646): LOW QUALITY PROTEIN: mitogen-activated protein kinase 3 [K04371; EC 2.7.11.24]
* ATF4 (113241758): cyclic AMP-dependent transcription factor ATF-4 [K04374]
* ELK1 (113265986): ETS domain-containing protein Elk-1 [K04375]
* ELK4 (113242480): ETS domain-containing protein Elk-4 [K04376]
* MYC (113252726): myc proto-oncogene protein [K04377]
* SRF (113261274): serum response factor isoform X2 [K04378]
* FOS (113270317): protein c-Fos [K04379]
* IL1R1 (113247336): interleukin-1 receptor type 1 isoform X1 [K04386]
* IL1R2 (113247309): interleukin-1 receptor type 2 isoform X1 [K04387]
* TGFBR2 (113253847): TGF-beta receptor type-2 [K04388; EC 2.7.11.30]
* MAP3K1 (113255319): mitogen-activated protein kinase kinase kinase 1 [K04416; EC 2.7.11.25]
* MAP3K3 (113265289): mitogen-activated protein kinase kinase kinase 3 isoform X1 [K04421; EC 2.7.11.25]
* MAP2K4 (113271224): dual specificity mitogen-activated protein kinase kinase 4 isoform X2 [K04430; EC 2.7.12.2]
* MAPK8 (113243106): mitogen-activated protein kinase 8 isoform X2 [K04440; EC 2.7.11.24]
* MAPK9 (113261548): mitogen-activated protein kinase 9 isoform X1 [K04440; EC 2.7.11.24]
* MAPK10 (113263180): mitogen-activated protein kinase 10 isoform X1 [K04440; EC 2.7.11.24]
* NFATC1 (113253544): nuclear factor of activated T-cells, cytoplasmic 1 isoform X1 [K04446]
* JUN (113254611): transcription factor Jun [K04448]
* ATF2 (113250749): cyclic AMP-dependent transcription factor ATF-2 isoform X1 [K04450]
* TP53 (113271152): cellular tumor antigen p53 isoform X1 [K04451]
* AKT2 (113243572): RAC-beta serine/threonine-protein kinase isoform X2 [K04456; EC 2.7.11.1]
* AKT3 (113262966): RAC-gamma serine/threonine-protein kinase isoform X1 [K04456; EC 2.7.11.1]
* AKT1 (113267192): RAC-alpha serine/threonine-protein kinase isoform X1 [K04456; EC 2.7.11.1]
* MAP3K14 (113265323): mitogen-activated protein kinase kinase kinase 14 isoform X2 [K04466; EC 2.7.11.25]
* CHUK (113251823): inhibitor of nuclear factor kappa-B kinase subunit alpha isoform X1 [K04467; EC 2.7.11.10]
* NFKB2 (113251868): nuclear factor NF-kappa-B p100 subunit isoform X1 [K04469]
* EP300 (113241737): histone acetyltransferase p300 [K04498; EC 2.3.1.48]
* CREBBP (113270858): CREB-binding protein isoform X3 [K04498; EC 2.3.1.48]
* SMAD2 (113253394): mothers against decapentaplegic homolog 2 isoform X1 [K04500]
* SMAD4 (113253422): mothers against decapentaplegic homolog 4 isoform X1 [K04501]
* FOSL1 (113244086): fos-related antigen 1 [K04502]
* CCND1 (113243982): G1/S-specific cyclin-D1 [K04503]
* BCL2L1 (113258461): bcl-2-like protein 1 [K04570]
* TGFBR1 (113260405): TGF-beta receptor type-1 isoform X1 [K04674; EC 2.7.11.30]
* CDKN2B (113260574): cyclin-dependent kinase 4 inhibitor B [K04685]
* XIAP (113270927): E3 ubiquitin-protein ligase XIAP isoform X2 [K04725; EC 2.3.2.27]
* ATM (113260096): serine-protein kinase ATM isoform X1 [K04728; EC 2.7.11.1]
* NFKBIA (113266131): NF-kappa-B inhibitor alpha [K04734]
* RELA (113244102): LOW QUALITY PROTEIN: transcription factor p65 [K04735]
* IL2RA (113241140): interleukin-2 receptor subunit alpha isoform X1 [K05068]
* IL2RB (113249383): interleukin-2 receptor subunit beta-like isoform X1 [K05069]
* 113249385: interleukin-2 receptor subunit beta-like isoform X1 [K05069]
* IL2RG (113245610): cytokine receptor common subunit gamma isoform X1 [K05070]
* IL15RA (113241139): LOW QUALITY PROTEIN: interleukin-15 receptor subunit alpha [K05074]
* TNFRSF13C (113241714): tumor necrosis factor receptor superfamily member 13C [K05151]
* IL6 (113261280): interleukin-6 [K05405]
* CSF2 (113261702): granulocyte-macrophage colony-stimulating factor [K05427]
* IL2 (113255635): interleukin-2 [K05429]
* IL15 (113255706): interleukin-15 isoform X1 [K05433]
* LTA (113243662): lymphotoxin-alpha [K05468]
* ITGAL (113267681): integrin alpha-L isoform X1 [K05718]
* TSPO2 (113261031): translocator protein 2 [K05770]
* LCK (113268359): tyrosine-protein kinase Lck [K05856; EC 2.7.10.2]
* VDAC1 (113261734): voltage-dependent anion-selective channel protein 1 [K05862]
* 113240791: ADP/ATP translocase 3 [K05863]
* SLC25A5 (113241271): ADP/ATP translocase 2 [K05863]
* SLC25A31 (113255470): ADP/ATP translocase 4 [K05863]
* SLC25A4 (113262270): ADP/ATP translocase 1 [K05863]
* 130544378: ADP/ATP translocase 3 [K05863]
* CREB1 (113250525): cyclic AMP-responsive element-binding protein 1 isoform X1 [K05870]
* KAT2B (113253887): histone acetyltransferase KAT2B isoform X1 [K06062; EC 2.3.1.48]
* KAT2A (113265430): histone acetyltransferase KAT2A isoform X1 [K06062; EC 2.3.1.48]
* PPP3R1 (113244743): calcineurin subunit B type 1 isoform X2 [K06268]
* PPP3R2 (113260378): calcineurin subunit B type 2 [K06268]
* TLN1 (113260465): talin-1 isoform X2 [K06271]
* TLN2 (113269702): talin-2 isoform X1 [K06271]
* CD3D (113260002): T-cell surface glycoprotein CD3 delta chain [K06450]
* CD3E (113260003): T-cell surface glycoprotein CD3 epsilon chain [K06451]
* CD3G (113260001): T-cell surface glycoprotein CD3 gamma chain [K06452]
* CD4 (113257962): T-cell surface glycoprotein CD4 isoform X1 [K06454]
* ITGB2 (113250821): integrin beta-2 [K06464]
* ICAM1 (113242979): intercellular adhesion molecule 1 [K06490]
* RB1 (113251325): retinoblastoma-associated protein [K06618]
* E2F3 (113264513): transcription factor E2F3 isoform X2 [K06620]
* 113260575: cyclin-dependent kinase inhibitor 2A [K06621]
* CDKN2C (113254692): cyclin-dependent kinase 4 inhibitor C [K06622]
* CDKN1A (113243864): cyclin-dependent kinase inhibitor 1 [K06625]
* CCNE1 (113244704): G1/S-specific cyclin-E1 [K06626]
* CCNE2 (113252919): G1/S-specific cyclin-E2 [K06626]
* CCNA1 (113251259): cyclin-A1 [K06627]
* CCNA2 (113255629): cyclin-A2 [K06627]
* PTTG1 (113264047): securin isoform X1 [K06635]
* BUB1B (113242041): mitotic checkpoint serine/threonine-protein kinase BUB1 beta isoform X2 [K06637; EC 2.7.11.1]
* ATR (113254017): serine/threonine-protein kinase ATR isoform X1 [K06640; EC 2.7.11.1]
* CHEK2 (113244997): serine/threonine-protein kinase Chk2 isoform X2 [K06641; EC 2.7.11.1]
* MAD1L1 (113247728): mitotic spindle assembly checkpoint protein MAD1 [K06679]
* NRP1 (113244231): neuropilin-1 isoform X1 [K06724]
* 113243704: DLA class I histocompatibility antigen, A9/A9 alpha chain-like isoform X1 [K06751]
* 113243706: patr class I histocompatibility antigen, A-2 alpha chain [K06751]
* 113243878: class I histocompatibility antigen, Gogo-OKO alpha chain [K06751]
* 113249452: HLA class I histocompatibility antigen, A-11 alpha chain-like isoform X1 [K06751]
* 113250163: DLA class I histocompatibility antigen, A9/A9 alpha chain isoform X1 [K06751]
* 113261534: H-2 class I histocompatibility antigen, Q10 alpha chain-like isoform X1 [K06751]
* 113264228: LOW QUALITY PROTEIN: HLA class I histocompatibility antigen, A-3 alpha chain [K06751]
* 123000236: patr class I histocompatibility antigen, A-126 alpha chain [K06751]
* 125283564: DLA class I histocompatibility antigen, A9/A9 alpha chain isoform X2 [K06751]
* 113243684: LOW QUALITY PROTEIN: HLA class II histocompatibility antigen, DP alpha 1 chain [K06752]
* 113243685: MHC class II antigen [K06752]
* 113243774: HLA class II histocompatibility antigen, DR alpha chain [K06752]
* 113243775: DLA class II histocompatibility antigen, DR-1 beta chain isoform X2 [K06752]
* 113243776: SLA class II histocompatibility antigen, DQ haplotype D alpha chain [K06752]
* 113243777: HLA class II histocompatibility antigen, DQ beta 1 chain isoform X3 [K06752]
* 113243778: DLA class II histocompatibility antigen, DR-1 beta chain-like [K06752]
* 113243779: HLA class II histocompatibility antigen, DO beta chain isoform X1 [K06752]
* 113243784: HLA class II histocompatibility antigen, DM beta chain isoform X1 [K06752]
* 113243786: HLA class II histocompatibility antigen, DM alpha chain isoform X1 [K06752]
* 113243788: HLA class II histocompatibility antigen, DO alpha chain [K06752]
* IKBKB (113245546): inhibitor of nuclear factor kappa-B kinase subunit beta isoform X2 [K07209; EC 2.7.11.10]
* IKBKG (113247832): NF-kappa-B essential modulator isoform X1 [K07210]
* SLC2A1 (113254800): solute carrier family 2, facilitated glucose transporter member 1 [K07299]
* KRAS (113257792): GTPase KRas isoform X1 [K07827]
* NRAS (113244394): GTPase NRas isoform X2 [K07828]
* RAN (113266861): GTP-binding nuclear protein Ran [K07936]
* ADCY1 (113257705): adenylate cyclase type 1 [K08041; EC 4.6.1.1]
* ADCY2 (113260807): adenylate cyclase type 2 [K08042; EC 4.6.1.1]
* ADCY3 (113270586): adenylate cyclase type 3 [K08043; EC 4.6.1.1]
* ADCY4 (113246056): adenylate cyclase type 4 isoform X1 [K08044; EC 4.6.1.1]
* ADCY5 (113252326): adenylate cyclase type 5 [K08045; EC 4.6.1.1]
* ADCY6 (113257671): adenylate cyclase type 6 isoform X1 [K08046; EC 4.6.1.1]
* ADCY7 (113252223): adenylate cyclase type 7 isoform X1 [K08047; EC 4.6.1.1]
* ADCY8 (113252717): adenylate cyclase type 8 [K08048; EC 4.6.1.1]
* ADCY9 (113270857): adenylate cyclase type 9 [K08049; EC 4.6.1.1]
* CANX (113261558): calnexin [K08054]
* B2M (113241942): beta-2-microglobulin [K08055]
* CALR (113247206): calreticulin [K08057]
* NFYB (113256061): nuclear transcription factor Y subunit beta [K08065]
* TRRAP (113267921): transformation/transcription domain-associated protein isoform X1 [K08874]
* CREB5 (113262153): cyclic AMP-responsive element-binding protein 5 isoform X2 [K09047]
* CREB3L3 (113242823): cyclic AMP-responsive element-binding protein 3-like protein 3 isoform X2 [K09048]
* CREB3L4 (113245324): cyclic AMP-responsive element-binding protein 3-like protein 4 isoform X1 [K09048]
* CREB3 (113260470): cyclic AMP-responsive element-binding protein 3 [K09048]
* CREB3L2 (113264732): cyclic AMP-responsive element-binding protein 3-like protein 2 isoform X1 [K09048]
* CREB3L1 (113264990): cyclic AMP-responsive element-binding protein 3-like protein 1 [K09048]
* ATF6B (113243741): cyclic AMP-dependent transcription factor ATF-6 beta isoform X1 [K09049]
* TCF3 (113242743): transcription factor E2-alpha isoform X1 [K09063]
* EGR1 (113261792): early growth response protein 1 [K09203]
* RELB (113243449): transcription factor RelB [K09253]
* 113251687: homeobox protein MSX-3-like [K09341]
* MSX2 (113263904): homeobox protein MSX-2 [K09341]
* MSX1 (113266666): homeobox protein MSX-1 [K09341]
* E2F2 (113268523): transcription factor E2F2 [K09389]
* SPI1 (113264961): transcription factor PU.1 isoform X1 [K09438]
* CCND2 (113258003): G1/S-specific cyclin-D2 [K10151]
* CCND3 (113261302): G1/S-specific cyclin-D3 isoform X1 [K10152]
* 113265359: uncharacterized protein LOC113265359 [K10785]
* TERT (113260787): telomerase reverse transcriptase [K11126; EC 2.7.7.49]
* JAK1 (113254577): tyrosine-protein kinase JAK1 [K11217; EC 2.7.10.2]
* JAK3 (113256691): tyrosine-protein kinase JAK3 [K11218; EC 2.7.10.2]
* STAT5A (113265423): signal transducer and activator of transcription 5A isoform X1 [K11223]
* 113265424: signal transducer and activator of transcription 5B isoform X1 [K11224]
* KAT5 (113244098): histone acetyltransferase KAT5 isoform X2 [K11304; EC 2.3.1.48]
* DLG1 (113253232): disks large homolog 1 isoform X1 [K12076]
* ANAPC13 (113253961): anaphase-promoting complex subunit 13 [K12456]
* EGR2 (113259091): E3 SUMO-protein ligase EGR2 isoform X1 [K12496]
* TGFB1 (113243540): transforming growth factor beta-1 proprotein isoform X1 [K13375]
* TGFB2 (113268733): transforming growth factor beta-2 proprotein isoform X2 [K13376]
* TGFB3 (113270312): transforming growth factor beta-3 proprotein [K13377]
* XPO1 (113245218): exportin-1 [K14290]
* VDAC2 (113259206): voltage-dependent anion-selective channel protein 2 [K15040]
* VDAC3 (113245581): voltage-dependent anion-selective channel protein 3 [K15041]
* RANBP3 (113242865): Ran-binding protein 3 [K15304]
* VAC14 (113252467): vacuole morphology and inheritance protein 14 [K15305]
* RANBP1 (113245918): Ran-binding protein 1 [K15306]
* GPS2 (113271126): G protein pathway suppressor 2 isoform X1 [K15307]
* ZFP36 (113243592): mRNA decay activator protein ZFP36 [K15308]
* CRTC1 (113256729): CREB-regulated transcription coactivator 1 [K15309]
* CRTC2 (113245327): CREB-regulated transcription coactivator 2 isoform X1 [K16333]
* CRTC3 (113263723): CREB-regulated transcription coactivator 3 [K16334]
* NFATC2 (113258729): nuclear factor of activated T-cells, cytoplasmic 2 isoform X1 [K17332]
* NFATC3 (113252399): nuclear factor of activated T-cells, cytoplasmic 3 isoform X1 [K17333]
* NFATC4 (113246078): nuclear factor of activated T-cells, cytoplasmic 4 isoform X1 [K17334]
* E2F1 (113258272): transcription factor E2F1 isoform X2 [K17454]
* CCNB2 (113269684): G2/mitotic-specific cyclin-B2 isoform X1 [K21770]
* ETS2 (113258013): protein C-ets-2 isoform X1 [K21932]
* SMAD3 (113240893): mothers against decapentaplegic homolog 3 isoform X1 [K23605]
* ANAPC15 (113269268): anaphase-promoting complex subunit 15 isoform X1 [K25228]
* ANAPC16 (113259158): anaphase-promoting complex subunit 16 [K25229]
